A KEGG organism pathway
Organism: Candidatus Electrothrix scaldis (Prokaryotes > Bacteria > Thermodesulfobacteriota > Electrothrix)
The steps and any description are KEGG's general ones. This genome's genes are matched to them by orthology.

Interactions and regulation (reference wiring, genes placed by orthology)
beta-Lactam antibiotics inhibits mrdA and the complex of SD837_04715 [acrB] + SD837_04705 [acrA] + SD837_05635 [tolC]/SD837_18125 [tolC]/SD837_04720 [oprM].
beta-Lactam antibiotics indirectly activates SD837_17330 [ampG].
SD837_17330 [ampG] indirectly activates nagZ.

Genes
SD837_17330: MFS transporter [K08218]
nagZ (SD837_13130): (GenBank) beta-N-acetylhexosaminidase [K01207; EC 3.2.1.52]
SD837_19810: RNA ligase RtcB family protein [K18148]
SD837_04705: efflux RND transporter periplasmic adaptor subunit [K03585]
SD837_04715: efflux RND transporter permease subunit [K18138]
SD837_04720: efflux transporter outer membrane subunit [K18139]
SD837_05635: TolC family protein [K12340]
SD837_18125: TolC family protein [K12340]
mrdA (SD837_20045): (GenBank) penicillin-binding protein 2 [K05515; EC 3.4.16.4]
SD837_20355: efflux RND transporter periplasmic adaptor subunit [K18990]

This pathway is beta-Lactam resistance - Candidatus Electrothrix scaldis.
KEGG pathway esd01501
Class: Human Diseases > Drug resistance: antimicrobial
